Chlorella Ohadii GEM (fayazsoleymani/c_ohadii_GEM): tRNA methylation (yeast)
Organism: Chlorella ohadii
8 reactions and 9 genes.
The model file names no subsystems; reactions are grouped by the subsystem or pathway that their identifiers have in BiGG, VMH, KEGG or MetaCyc, so a group may be only a fragment of its pathway.

reaction | equation | compartment | EC | gene rule | PMID
RXN-11856: tRNA (cytosine34-C5)-methyltransferase;tRNA cytosine34-C5)-methyltransferase | Cytosine-34-tRNA-Precursors + S-adenosyl-L-methionine -> 5-METHYLCYTOSINE-34-TRNA-PRECURSORS + S-adenosyl-L-homocysteine + H+ | cytoplasm | 2.1.1.203, 2.1.1.202 | KAI7837454.1 | -
RXN-12374: tRNA (guanine10-N2)-monomethyltransferase | Guanine10-in-tRNA + S-adenosyl-L-methionine -> S-adenosyl-L-homocysteine + tRNA-Containing-N2-Methylguanine-10 + H+ | cytoplasm | 2.1.1.214 | KAI7836781.1 | -
RXN-14517: tRNAPhe (guanine37-N1)-methyltransferase;tRNA (guanine37-N1)-methyltransferase | Guanine37-in-tRNAPhe + S-adenosyl-L-methionine -> S-adenosyl-L-homocysteine + tRNAPhe-Containing-N1-Methylguanine-37 + H+ | cytoplasm | 2.1.1.228 | KAI7840974.1 | -
RXN-12461: tRNA (carboxymethyluridine34-5-O)-methyltransferase | S-adenosyl-L-methionine + carbo-me-ur-34-tRNA -> 5-2-me-oxy-2-oxo-et-ur-34-tRNA + S-adenosyl-L-homocysteine | cytoplasm | 2.1.1.229 | KAI7840789.1 or KAI7844452.1 | -
RXN-11868: tRNA (cytidine32/guanosine34-2'-O)-methyltransferase | S-adenosyl-L-methionine + guanosine-34-tRNAs -> 2-O-MeGuan-34-tRNAs + S-adenosyl-L-homocysteine + H+ | cytoplasm | 2.1.1.205 | KAI7836413.1 or KAI7844330.1 | -
RXN-12466: tRNA (adenine58-N1)-methyltransferase | S-adenosyl-L-methionine + tRNA-Adenine-58 -> S-adenosyl-L-homocysteine + tRNA-Containing-N1-MethylAdenine-58 + H+ | cytoplasm | 2.1.1.220 | KAI7845297.1 | -
RXN-12375: tRNA (guanine26-N2)-methyltransferase | Guanine26-in-tRNA + S-adenosyl-L-methionine -> S-adenosyl-L-homocysteine + tRNA-Containing-N2-Methylguanine-26 + H+ | cytoplasm | 2.1.1.216 | KAI7839006.1 | -
RXN-12376: tRNA (N2-methylguanine26-N2)-methyltransferase | S-adenosyl-L-methionine + tRNA-Containing-N2-Methylguanine-26 -> S-adenosyl-L-homocysteine + tRNA-Containing-N2-dimethylguanine-26 + H+ | cytoplasm | 2.1.1.216 | KAI7839006.1 | -